EMBL GEMs Idiomarina loihiensis L2TR: Transport, Outer Membrane Porin
Organism: Idiomarina loihiensis L2TR
64 reactions and 3 genes.
The model file names no subsystems; reactions are grouped by the subsystem or pathway that their identifiers have in BiGG, VMH, KEGG or MetaCyc, so a group may be only a fragment of its pathway.

1. LalaDgluMdap (tripeptide) transport via diffusion (extracellular to periplasm) (3PEPTtex)
   L-alanine-D-glutamate-meso-2,6-diaminoheptanedioate [extracellular space] <-> L-alanine-D-glutamate-meso-2,6-diaminoheptanedioate [periplasm]

2. Acetate transport via diffusion (extracellular to periplasm) (ACtex)
   Acetate [extracellular space] <-> Acetate [periplasm]
   Genes: IL_RS08010 or IL_RS10190

3. Butyrate transport via diffusion (extracellular to periplasm) (BUTtex)
   Butyrate (n-C4:0) [extracellular space] <-> Butyrate (n-C4:0) [periplasm]
   Genes: IL_RS08010 or IL_RS10190

4. Calcium (Ca+2) transport via diffusion (extracellular to periplasm) (CA2tex), EC 3.6.3.8
   Calcium [extracellular space] <-> Calcium [periplasm]
   Genes: IL_RS08010 or IL_RS10190

5. Cadmium (Cd+2) transport via diffusion (extracellular to periplasm) (CD2tex)
   Cadmium [extracellular space] <-> Cadmium [periplasm]
   Genes: IL_RS08010 or IL_RS10190

6. Chloride (Cl-1) transport via diffusion (extracellular to periplasm) (CLtex)
   Chloride [extracellular space] <-> Chloride [periplasm]
   Genes: IL_RS08010 or IL_RS10190

7. Chloramphenicol transport via diffusion (extracellular to periplasm) (CMtex)
   Chloramphenicol [extracellular space] <-> Chloramphenicol [periplasm]

8. CO2 transport via diffusion (extracellular to periplasm) (CO2tex)
   CO2 [extracellular space] <-> CO2 [periplasm]
   Genes: IL_RS08010 or IL_RS10190

9. Cobalt (Co+2) transport via diffusion (extracellular to periplasm) (COBALT2tex)
   Co2+ [extracellular space] <-> Co2+ [periplasm]
   Genes: IL_RS08010 or IL_RS10190

10. Copper (Cu+2) transport via diffusion (extracellular to periplasm) (CU2tex)
   Cu2+ [extracellular space] <-> Cu2+ [periplasm]
   Genes: IL_RS08010 or IL_RS10190

11. Copper (Cu+1) transport via diffusion (extracellular to periplasm) (CUtex)
   Cu+ [extracellular space] <-> Cu+ [periplasm]
   Genes: IL_RS08010 or IL_RS10190

12. Cyanate transport via diffusion (extracellular to periplasm) (CYNTtex)
   Cyanate [extracellular space] <-> Cyanate [periplasm]

13. L-cysteine transport via diffusion (extracellular to periplasm) (CYStex)
   L-Cysteine [extracellular space] <-> L-Cysteine [periplasm]

14. D-Alanine transport via diffusion (extracellular to periplasm) (DALAtex)
   D-Alanine [extracellular space] <-> D-Alanine [periplasm]

15. Decanoate transport via diffusion (extracellular to periplasm) (DCAtex)
   Decanoate (n-C10:0) [extracellular space] <-> Decanoate (n-C10:0) [periplasm]

16. Doxorubicin transport via diffusion (extracellular to periplasm) (DOXRBCNtex)
   Doxorubicin [extracellular space] <-> Doxorubicin [periplasm]

17. Ethanol transport via diffusion (extracellular to periplasm) (ETOHtex)
   Ethanol [extracellular space] <-> Ethanol [periplasm]
   Genes: IL_RS08010 or IL_RS10190

18. Iron (II) transport via diffusion (extracellular to periplasm) (FE2tex)
   Fe2+ [extracellular space] <-> Fe2+ [periplasm]
   Genes: IL_RS08010 or IL_RS10190

19. Iron (III) transport via diffusion (extracellular to periplasm) (FE3tex)
   Fe3+ [extracellular space] <-> Fe3+ [periplasm]
   Genes: IL_RS08010 or IL_RS10190

20. Formate transport via diffusion (extracellular to periplasm) (FORtex)
   Formate [extracellular space] <-> Formate [periplasm]
   Genes: IL_RS08010 or IL_RS10190

21. Fumarate transport via diffusion (extracellular to periplasm) (FUMtex)
   Fumarate [extracellular space] <-> Fumarate [periplasm]

22. Fusidic acid transport via diffusion (extracellular to periplasm) (FUSAtex)
   Fusidic acid [extracellular space] <-> Fusidic acid [periplasm]

23. Glycero-3-phosphocholine transport via diffusion (extracellular to periplasm) (G3PCtex)
   Sn-Glycero-3-phosphocholine [extracellular space] <-> Sn-Glycero-3-phosphocholine [periplasm]

24. Glycero-3-phosphoethanolamine transport via diffusion (extracellular to periplasm) (G3PEtex)
   Sn-Glycero-3-phosphoethanolamine [extracellular space] <-> Sn-Glycero-3-phosphoethanolamine [periplasm]

25. Glycerophosphserine transport via diffusion (extracellular to periplasm) (G3PStex)
   Glycerophosphoserine [extracellular space] <-> Glycerophosphoserine [periplasm]

26. D-gluconate transport via diffusion (extracellular to periplasm) (GLCNtex)
   D-Gluconate [extracellular space] <-> D-Gluconate [periplasm]

27. Glucose transport via diffusion (extracellular to periplasm) (GLCtex)
   D-Glucose [extracellular space] <-> D-Glucose [periplasm]

28. D-glucuronat transport via diffusion (extracellular to periplasm) (GLCURtex)
   D-Glucuronate [extracellular space] <-> D-Glucuronate [periplasm]
   Genes: IL_RS08010 or IL_RS10190

29. L-glutamine transport via diffusion (extracellular to periplasm) (GLNtex)
   L-Glutamine [extracellular space] <-> L-Glutamine [periplasm]

30. Glycerol transport via diffusion (extracellular to periplasm) (GLYCtex)
   Glycerol [extracellular space] <-> Glycerol [periplasm]
   Genes: IL_RS08010 or IL_RS10190

31. H2O transport via diffusion (extracellular to periplasm) (H2Otex)
   H2O [extracellular space] <-> H2O [periplasm]
   Genes: pal or IL_RS08010 or IL_RS10190 (can also be spontaneous)

32. H2s transport via diffusion (extracellular to periplasm) (H2Stex)
   Hydrogen sulfide [extracellular space] <-> Hydrogen sulfide [periplasm]

33. Hydrogen transport via diffusion (extracellular to periplasm) (H2tex)
   H2 [extracellular space] <-> H2 [periplasm]
   Genes: IL_RS08010 or IL_RS10190

34. Mercury (Hg+2) transport via diffusion (extracellular to periplasm) (HG2tex)
   Hg2+ [extracellular space] <-> Hg2+ [periplasm]

35. Proton transport via diffusion (extracellular to periplasm) (Htex)
   H+ [extracellular space] <-> H+ [periplasm]
   Genes: IL_RS08010 or IL_RS10190

36. Hypoxanthine transport via diffusion (extracellular to periplasm) (HYXNtex)
   Hypoxanthine [extracellular space] <-> Hypoxanthine [periplasm]
   Genes: IL_RS08010 or IL_RS10190

37. L-isoleucine transport via diffusion (extracellular to periplasm) (ILEtex)
   L-Isoleucine [extracellular space] <-> L-Isoleucine [periplasm]
   Genes: IL_RS08010 or IL_RS10190

38. Potassium transport via diffusion (extracellular to periplasm) (Ktex)
   Potassium [extracellular space] <-> Potassium [periplasm]
   Genes: IL_RS08010 or IL_RS10190

39. L-leucine transport via diffusion (extracellular to periplasm) (LEUtex)
   L-Leucine [extracellular space] <-> L-Leucine [periplasm]
   Genes: IL_RS08010 or IL_RS10190

40. L-lysine transport via diffusion (extracellular to periplasm) (LYStex)
   L-Lysine [extracellular space] <-> L-Lysine [periplasm]
   Genes: IL_RS08010 or IL_RS10190

41. Malate transport via diffusion (extracellular to periplasm) (MALtex)
   L-Malate [extracellular space] <-> L-Malate [periplasm]

42. Methanol transport via diffusion (extracellular to periplasm) (MEOHtex)
   Methanol [extracellular space] <-> Methanol [periplasm]
   Genes: IL_RS08010 or IL_RS10190

43. Magnesium (Mg+2) transport via diffusion (extracellular to periplasm) (MG2tex)
   Magnesium [extracellular space] <-> Magnesium [periplasm]
   Genes: IL_RS08010 or IL_RS10190

44. Minocycline transport via diffusion (extracellular to periplasm) (MINCYCtex)
   Minocycline [extracellular space] <-> Minocycline [periplasm]

45. Manganese (Mn+2) transport via diffusion (extracellular to periplasm) (MNtex)
   Mn2+ [extracellular space] <-> Mn2+ [periplasm]
   Genes: IL_RS08010 or IL_RS10190

46. Nitrious oxide transport via diffusion (extracellular to periplasm) (N2Otex)
   Nitrous oxide [extracellular space] <-> Nitrous oxide [periplasm]

47. Sodium transport via diffusion (extracellular to periplasm) (NAtex)
   Sodium [extracellular space] <-> Sodium [periplasm]
   Genes: IL_RS08010 or IL_RS10190

48. Ammonia transport via diffusion (extracellular to periplasm) (NH4tex)
   Ammonium [extracellular space] <-> Ammonium [periplasm]
   Genes: IL_RS08010 or IL_RS10190 (can also be spontaneous)

49. Nickel transport via diffusion (extracellular to periplasm) (NI2tex)
   Nickel [extracellular space] <-> Nickel [periplasm]
   Genes: IL_RS08010 or IL_RS10190

50. Nitrite transport via diffusion (extracellular to periplasm) (NO2tex)
   Nitrite [extracellular space] <-> Nitrite [periplasm]
   Genes: IL_RS08010 or IL_RS10190

51. Nitrate transport via diffusion (extracellular to periplasm) (NO3tex)
   Nitrate [extracellular space] <-> Nitrate [periplasm]
   Genes: IL_RS08010 or IL_RS10190

52. Nitric oxide transport via diffusion (extracellular to periplasm) (NOtex)
   Nitric oxide [extracellular space] <-> Nitric oxide [periplasm]

53. Octanoate transport via diffusion (extracellular to periplasm) (OCTAtex)
   Octanoate (n-C8:0) [extracellular space] <-> Octanoate (n-C8:0) [periplasm]

54. Phosphate transport via diffusion (extracellular to periplasm) (PItex)
   Phosphate [extracellular space] <-> Phosphate [periplasm]
   Genes: IL_RS08010 or IL_RS10190

55. Propionate transport via diffusion (PPAtex)
   Propionate (n-C3:0) [extracellular space] <-> Propionate (n-C3:0) [periplasm]
   Genes: IL_RS08010 or IL_RS10190

56. L-Prolinylglycine transport via diffusion (extracellular to periplasm) (PROGLYtex)
   L-Prolinylglycine [extracellular space] <-> L-Prolinylglycine [periplasm]

57. Pyruvate transport via diffusion (extracellular to periplasm) (PYRtex)
   Pyruvate [extracellular space] <-> Pyruvate [periplasm]
   Genes: IL_RS08010 or IL_RS10190

58. Sulfite transport via diffusion (extracellular to periplasm) (SO3tex)
   Sulfite [extracellular space] <-> Sulfite [periplasm]
   Genes: IL_RS08010 or IL_RS10190

59. Sulfate transport via diffusion (extracellular to periplasm) (SO4tex)
   Sulfate [extracellular space] <-> Sulfate [periplasm]
   Genes: IL_RS08010 or IL_RS10190

60. Succinate transport via diffusion (extracellular to periplasm) (SUCCtex)
   Succinate [extracellular space] <-> Succinate [periplasm]

61. Thiosulfate transport via diffusion (extracellular to periplasm) (TSULtex)
   Thiosulfate [extracellular space] <-> Thiosulfate [periplasm]
   Genes: IL_RS08010 or IL_RS10190

62. Tetracycline transport via diffusion (extracellular to periplasm) (TTRCYCtex)
   Tetracycline [extracellular space] <-> Tetracycline [periplasm]

63. L-valine transport via diffusion (extracellular to periplasm) (VALtex)
   L-Valine [extracellular space] <-> L-Valine [periplasm]
   Genes: IL_RS08010 or IL_RS10190

64. Zinc (Zn+2) transport via diffusion (extracellular to periplasm) (Zn2tex)
   Zinc [extracellular space] <-> Zinc [periplasm]
   Genes: IL_RS08010 or IL_RS10190